Organism: Fusobacterium necrogenes. Proteins placed by automatic annotation (unreviewed entries).

Member: glucose-1-phosphate adenylyltransferase (EC 2.7.7.27). Genes: glgC_2 (NCTC10723_01154, A0A377GXG8)
  alpha-D-glucose 1-phosphate + ATP + H(+) = ADP-alpha-D-glucose + diphosphate [RHEA:12120]
Member: starch synthase (EC 2.4.1.21). Genes: glgA (NCTC10723_01152, A0A377GXN9)
  [(1->4)-alpha-D-glucosyl](n) + ADP-alpha-D-glucose = [(1->4)-alpha-D-glucosyl](n+1) + ADP + H(+) [RHEA:18189]
Other members. Genes: glgB (NCTC10723_01155, A0A377GXL7)

Pathway: glycogen biosynthesis (glycan biosynthesis) in Fusobacterium necrogenes.
